IMP biosynthesis via de novo pathway in Clostridium pasteurianum BC1

Class: Purine metabolism. Proteins placed by automatic annotation (unreviewed entries).

Sub-pathway: IMP from 5-formamido-1-(5-phospho-D-ribosyl)imidazole-4-carboxamide
Step 1 of 1: IMP cyclohydrolase (EC 3.5.4.10); phosphoribosylaminoimidazolecarboxamide formyltransferase (EC 2.1.2.3). Genes: purH (Clopa_2056, R4K1G7)
  IMP + H2O = 5-formamido-1-(5-phospho-D-ribosyl)imidazole-4-carboxamide [RHEA:18445]
  (6R)-10-formyltetrahydrofolate + 5-amino-1-(5-phospho-beta-D-ribosyl)imidazole-4-carboxamide = 5-formamido-1-(5-phospho-D-ribosyl)imidazole-4-carboxamide + (6S)-5,6,7,8-tetrahydrofolate [RHEA:22192]

Sub-pathway: N(1)-(5-phospho-D-ribosyl)glycinamide from 5-phospho-alpha-D-ribose 1-diphosphate
Step 1 of 2: amidophosphoribosyltransferase (EC 2.4.2.14). Genes: purF (Clopa_2053, R4K8R4)
  5-phospho-beta-D-ribosylamine + L-glutamate + diphosphate = 5-phospho-alpha-D-ribose 1-diphosphate + L-glutamine + H2O [RHEA:14905]
Step 2 of 2: phosphoribosylamine--glycine ligase (EC 6.3.4.13). Genes: purD (Clopa_2057, R4K2X3)
  5-phospho-beta-D-ribosylamine + glycine + ATP = N(1)-(5-phospho-beta-D-ribosyl)glycinamide + ADP + phosphate + H(+) [RHEA:17453]

Sub-pathway: N(2)-formyl-N(1)-(5-phospho-D-ribosyl)glycinamide from N(1)-(5-phospho-D-ribosyl)glycinamide (10-formyl THF route)
Step 1 of 1: phosphoribosylglycinamide formyltransferase 1 (EC 2.1.2.2). Genes: purN (Clopa_2055, R4K5G8)
  N(1)-(5-phospho-beta-D-ribosyl)glycinamide + (6R)-10-formyltetrahydrofolate = N(2)-formyl-N(1)-(5-phospho-beta-D-ribosyl)glycinamide + (6S)-5,6,7,8-tetrahydrofolate + H(+) [RHEA:15053]

Sub-pathway: 5-amino-1-(5-phospho-D-ribosyl)imidazole from N(2)-formyl-N(1)-(5-phospho-D-ribosyl)glycinamide
Step 2 of 2: phosphoribosylformylglycinamidine cyclo-ligase (EC 6.3.3.1). Genes: purM (Clopa_2054, R4KBD5)
  2-formamido-N(1)-(5-O-phospho-beta-D-ribosyl)acetamidine + ATP = 5-amino-1-(5-phospho-beta-D-ribosyl)imidazole + ADP + phosphate + H(+) [RHEA:23032]

Sub-pathway: 5-amino-1-(5-phospho-D-ribosyl)imidazole-4-carboxylate from 5-amino-1-(5-phospho-D-ribosyl)imidazole (N5-CAIR route)
Step 2 of 2: 5-(carboxyamino)imidazole ribonucleotide mutase (EC 5.4.99.18). Genes: purE (Clopa_2051, R4K1G3)
  5-carboxyamino-1-(5-phospho-D-ribosyl)imidazole + H(+) = 5-amino-1-(5-phospho-D-ribosyl)imidazole-4-carboxylate [RHEA:13193]

Sub-pathway: 5-amino-1-(5-phospho-D-ribosyl)imidazole-4-carboxamide from 5-amino-1-(5-phospho-D-ribosyl)imidazole-4-carboxylate
Step 1 of 2: phosphoribosylaminoimidazolesuccinocarboxamide synthase (EC 6.3.2.6). Genes: purC (Clopa_2052, R4K2W8)
  5-amino-1-(5-phospho-D-ribosyl)imidazole-4-carboxylate + L-aspartate + ATP = (2S)-2-[5-amino-1-(5-phospho-beta-D-ribosyl)imidazole-4-carboxamido]succinate + ADP + phosphate + 2 H(+) [RHEA:22628]
Step 2 of 2: adenylosuccinate lyase (EC 4.3.2.2). Genes: Clopa_2611 (R4KAA5)
  (2S)-2-[5-amino-1-(5-phospho-beta-D-ribosyl)imidazole-4-carboxamido]succinate = 5-amino-1-(5-phospho-beta-D-ribosyl)imidazole-4-carboxamide + fumarate [RHEA:23920]
  N(6)-(1,2-dicarboxyethyl)-AMP = fumarate + AMP [RHEA:16853]
